formate assimilation into 5,10-methylenetetrahydrofolate in Chondrus crispus
Subsystem of ccrgem Chondrus 1.3, a genome-scale metabolic model of Chondrus crispus. It holds 3 reactions and 5 genes.

reaction | equation | compartment | EC | gene rule | PMID
formate--tetrahydrofolate ligase | formate + a tetrahydrofolate + ATP → an N10-formyl-tetrahydrofolate + ADP + phosphate | cytosol | - | (CHC_T00009198001_1) or (CHC_T00009198001) | -
5,10-Methenyltetrahydrofolate 5-hydrolase(decyclizing) | a 5,10-methenyltetrahydrofolate + H2O ⇌ an N10-formyl-tetrahydrofolate + H+ | cytosol | - | (CHC_T00008670001_1) or (CHC_T00008680001_1) | -
Methylenetetrahydrofolate dehydrogenase | a 5,10-methylene-tetrahydrofolate + NADP+ ⇌ a 5,10-methenyltetrahydrofolate + NADPH | cytosol | - | (CHC_T00008670001_1) or (CHC_T00008680001_1) or (CHC_T00008680001) | -

Genes: CHC_T00009198001_1, CHC_T00009198001, CHC_T00008670001_1, CHC_T00008680001_1, CHC_T00008680001